Glycosylphosphatidylinositol-anchor biosynthesis in Streptomyces violaceoruber

Class: Glycolipid biosynthesis. Proteins placed by automatic annotation (unreviewed entries).

Other members. Genes: B1H20_14720 (A0A1V0UB85), B1H20_23450 (A0A1V0UFZ9)
